# Peptidoglycan biosynthesis - Phascolarctobacterium faecium
KEGG pathway pfac00550
Organism: Phascolarctobacterium faecium (Prokaryotes > Bacteria > other Bacillota > Phascolarctobacterium)
Projected from a reference pathway through KEGG orthologs, so not all of it need apply to this organism.
Class: Metabolism > Glycan biosynthesis and metabolism

[Reactions]
* UDP-N-acetyl-alpha-D-glucosamine => UDP-N-acetyl-3-(1-carboxyvinyl)-D-glucosamine. Phosphoenolpyruvate + UDP-N-acetyl-alpha-D-glucosamine <=> UDP-N-acetyl-3-(1-carboxyvinyl)-D-glucosamine + Orthophosphate (R00660, EC 2.5.1.7). Catalysed by UDP-N-acetylglucosamine 1-carboxyvinyltransferase: murAA (PFJ30894_00826).
* UDP-N-acetyl-3-(1-carboxyvinyl)-D-glucosamine => UDP-N-acetylmuramate. UDP-N-acetylmuramate + NAD+ <=> UDP-N-acetyl-3-(1-carboxyvinyl)-D-glucosamine + NADH + H+ (R03191, EC 1.3.1.98). Catalysed by UDP-N-acetylmuramate dehydrogenase: murB (PFJ30894_02011).
* UDP-N-acetylmuramate => UDP-N-acetylmuramoyl-L-alanine. ATP + UDP-N-acetylmuramate + L-Alanine <=> ADP + Orthophosphate + UDP-N-acetylmuramoyl-L-alanine (R03193, EC 6.3.2.8). Catalysed by UDP-N-acetylmuramate--alanine ligase: murC (PFJ30894_02054).
* UDP-N-acetylmuramoyl-L-alanine => UDP-N-acetylmuramoyl-L-alanyl-D-glutamate. ATP + UDP-N-acetylmuramoyl-L-alanine + D-Glutamate <=> ADP + Orthophosphate + UDP-N-acetylmuramoyl-L-alanyl-D-glutamate (R02783, EC 6.3.2.9). Catalysed by UDP-N-acetylmuramoylalanine--D-glutamate ligase: murD (PFJ30894_02056).
* UDP-N-acetylmuramoyl-L-alanyl-gamma-D-glutamyl-L-lysine + D-Alanyl-D-alanine => UDPMurNAc(oyl-L-Ala-D-gamma-Glu-L-Lys-D-Ala-D-Ala). ATP + UDP-N-acetylmuramoyl-L-alanyl-gamma-D-glutamyl-L-lysine + D-Alanyl-D-alanine <=> ADP + Orthophosphate + UDPMurNAc(oyl-L-Ala-D-gamma-Glu-L-Lys-D-Ala-D-Ala) (R04573, EC 6.3.2.10). Catalysed by UDP-N-acetylmuramoyl-tripeptide--D-alanyl-D-alanine ligase: murF (PFJ30894_02058).
* UDPMurNAc(oyl-L-Ala-D-gamma-Glu-L-Lys-D-Ala-D-Ala) + di-trans,poly-cis-Undecaprenyl phosphate => MurAc(oyl-L-Ala-D-gamma-Glu-L-Lys-D-Ala-D-Ala)-diphospho-undecaprenol. UDPMurNAc(oyl-L-Ala-D-gamma-Glu-L-Lys-D-Ala-D-Ala) + di-trans,poly-cis-Undecaprenyl phosphate <=> UMP + MurAc(oyl-L-Ala-D-gamma-Glu-L-Lys-D-Ala-D-Ala)-diphospho-undecaprenol (R05629, EC 2.7.8.13). Catalysed by phospho-N-acetylmuramoyl-pentapeptide-transferase: mraY (PFJ30894_02057).
* MurAc(oyl-L-Ala-D-gamma-Glu-L-Lys-D-Ala-D-Ala)-diphospho-undecaprenol => Undecaprenyl-diphospho-N-acetylmuramoyl-(N-acetylglucosamine)-L-alanyl-gamma-D-glutamyl-L-lysyl-D-alanyl-D-alanine. MurAc(oyl-L-Ala-D-gamma-Glu-L-Lys-D-Ala-D-Ala)-diphospho-undecaprenol + UDP-N-acetyl-alpha-D-glucosamine <=> Undecaprenyl-diphospho-N-acetylmuramoyl-(N-acetylglucosamine)-L-alanyl-gamma-D-glutamyl-L-lysyl-D-alanyl-D-alanine + UDP (R05662, EC 2.4.1.227). Catalysed by UDP-N-acetylglucosamine--N-acetylmuramyl-(pentapeptide) pyrophosphoryl-undecaprenol N-acetylglucosamine transferase: murG (PFJ30894_02055).
* UDP-N-acetylmuramoyl-L-alanyl-D-glutamate => UDP-N-acetylmuramoyl-L-alanyl-gamma-D-glutamyl-meso-2,6-diaminopimelate. ATP + UDP-N-acetylmuramoyl-L-alanyl-D-glutamate + meso-2,6-Diaminoheptanedioate <=> ADP + Orthophosphate + UDP-N-acetylmuramoyl-L-alanyl-gamma-D-glutamyl-meso-2,6-diaminopimelate (R02788, EC 6.3.2.13). Catalysed by UDP-N-acetylmuramoyl-L-alanyl-D-glutamate--2,6-diaminopimelate ligase: murE (PFJ30894_02059).
* UDP-N-acetylmuramoyl-L-alanyl-gamma-D-glutamyl-meso-2,6-diaminopimelate + D-Alanyl-D-alanine => UDP-N-acetylmuramoyl-L-alanyl-D-glutamyl-6-carboxy-L-lysyl-D-alanyl-D-alanine. ATP + UDP-N-acetylmuramoyl-L-alanyl-gamma-D-glutamyl-meso-2,6-diaminopimelate + D-Alanyl-D-alanine <=> ADP + Orthophosphate + UDP-N-acetylmuramoyl-L-alanyl-D-glutamyl-6-carboxy-L-lysyl-D-alanyl-D-alanine (R04617, EC 6.3.2.10). Catalysed by UDP-N-acetylmuramoyl-tripeptide--D-alanyl-D-alanine ligase: murF.
* UDP-N-acetylmuramoyl-L-alanyl-D-glutamyl-6-carboxy-L-lysyl-D-alanyl-D-alanine + di-trans,poly-cis-Undecaprenyl phosphate => Undecaprenyl-diphospho-N-acetylmuramoyl-L-alanyl-D-glutamyl-meso-2,6-diaminopimeloyl-D-alanyl-D-alanine. UDP-N-acetylmuramoyl-L-alanyl-D-glutamyl-6-carboxy-L-lysyl-D-alanyl-D-alanine + di-trans,poly-cis-Undecaprenyl phosphate <=> UMP + Undecaprenyl-diphospho-N-acetylmuramoyl-L-alanyl-D-glutamyl-meso-2,6-diaminopimeloyl-D-alanyl-D-alanine (R05630, EC 2.7.8.13). Catalysed by phospho-N-acetylmuramoyl-pentapeptide-transferase: mraY.
* Undecaprenyl-diphospho-N-acetylmuramoyl-L-alanyl-D-glutamyl-meso-2,6-diaminopimeloyl-D-alanyl-D-alanine => Undecaprenyl-diphospho-N-acetylmuramoyl-(N-acetylglucosamine)-L-alanyl-D-glutamyl-meso-2,6-diaminopimeloyl-D-alanyl-D-alanine. Undecaprenyl-diphospho-N-acetylmuramoyl-L-alanyl-D-glutamyl-meso-2,6-diaminopimeloyl-D-alanyl-D-alanine + UDP-N-acetyl-alpha-D-glucosamine <=> Undecaprenyl-diphospho-N-acetylmuramoyl-(N-acetylglucosamine)-L-alanyl-D-glutamyl-meso-2,6-diaminopimeloyl-D-alanyl-D-alanine + UDP (R05032, EC 2.4.1.227). Catalysed by UDP-N-acetylglucosamine--N-acetylmuramyl-(pentapeptide) pyrophosphoryl-undecaprenol N-acetylglucosamine transferase: murG.
* UDP-N-acetyl-3-(1-carboxyvinyl)-D-glucosamine => UDP-N-acetylmuramate. UDP-N-acetylmuramate + NADP+ <=> UDP-N-acetyl-3-(1-carboxyvinyl)-D-glucosamine + NADPH + H+ (R03192, EC 1.3.1.98). Catalysed by UDP-N-acetylmuramate dehydrogenase: murB.
* D-Alanine <=> D-Alanyl-D-alanine. ATP + 2 D-Alanine <=> ADP + Orthophosphate + D-Alanyl-D-alanine (R01150, EC 6.3.2.4). Catalysed by D-alanine-D-alanine ligase: ddlB (PFJ30894_02053).
* trans,trans-Farnesyl diphosphate => di-trans,poly-cis-Undecaprenyl diphosphate. trans,trans-Farnesyl diphosphate + 8 Isopentenyl diphosphate <=> di-trans,poly-cis-Undecaprenyl diphosphate + 8 Diphosphate (R06447, EC 2.5.1.31). Catalysed by undecaprenyl diphosphate synthase: uppS (PFJ30894_01556).
* di-trans,poly-cis-Undecaprenyl diphosphate => di-trans,poly-cis-Undecaprenyl phosphate. di-trans,poly-cis-Undecaprenyl diphosphate + H2O <=> di-trans,poly-cis-Undecaprenyl phosphate + Orthophosphate (R05627, EC 3.6.1.27). Catalysed by undecaprenyl-diphosphatase: uppP (PFJ30894_01039).

[Other genes on the map]
* pbpF_1 (PFJ30894_01810): Penicillin-binding protein 1F [K05366; EC 2.4.99.28, 3.4.16.4]
* ftsW (PFJ30894_00239): Lipid II flippase FtsW [K03588; EC 2.4.99.28]
* mrdB (PFJ30894_00929): Rod shape-determining protein RodA [K05837; EC 2.4.99.28]
* spoVD_2 (PFJ30894_00928): Stage V sporulation protein D [K05515; EC 3.4.16.4]
* spoVD_1 (PFJ30894_00238): Stage V sporulation protein D [K08384]
